Organism: Haloactinopolyspora alba. Proteins placed by automatic annotation (unreviewed entries).

Member: cytochrome-c oxidase (EC 7.1.1.9). Genes: CLV30_11722 (A0A2P8DR81)
  4 Fe(II)-[cytochrome c] + O2 + 8 H(+)(in) = 4 Fe(III)-[cytochrome c] + 2 H2O + 4 H(+)(out) [RHEA:11436]

Pathway: oxidative phosphorylation (energy metabolism) in Haloactinopolyspora alba.
